# O-Antigen nucleotide sugar biosynthesis - Myxococcus faecalis
KEGG pathway mfae00541
Organism: Myxococcus faecalis (Prokaryotes > Bacteria > Myxococcota > Myxococcus)
Projected from a reference pathway through KEGG orthologs, so not all of it need apply to this organism.
Only part of this genome's gene assignments is listed here.
Class: Metabolism > Glycan biosynthesis and metabolism

## CMP-KDO biosynthesis, ribulose-5P => CMP-KDO (module M00063, complete in this genome)
1) D-Ribulose 5-phosphate <=> D-Arabinose 5-phosphate. Reaction R01530.
2) D-Arabinose 5-phosphate => 3-Deoxy-D-manno-octulosonate 8-phosphate. 3-Deoxy-D-manno-octulosonate 8-phosphate + Orthophosphate <=> Phosphoenolpyruvate + D-Arabinose 5-phosphate + H2O (R03254, EC 2.5.1.55). Catalysed by 2-dehydro-3-deoxyphosphooctonate aldolase (KDO 8-P synthase): kdsA (VZP55_04705).
3) 3-Deoxy-D-manno-octulosonate 8-phosphate => 3-Deoxy-D-manno-octulosonate. Reaction R03350.
4) 3-Deoxy-D-manno-octulosonate => CMP-3-deoxy-D-manno-octulosonate. CTP + 3-Deoxy-D-manno-octulosonate <=> Diphosphate + CMP-3-deoxy-D-manno-octulosonate (R03351, EC 2.7.7.38). Catalysed by 3-deoxy-manno-octulosonate cytidylyltransferase (CMP-KDO synthetase): kdsB (VZP55_04680).

## Further reactions
- D-glycero-beta-D-manno-Heptose 1-phosphate => ADP-D-glycero-beta-D-manno-heptose. ATP + D-glycero-beta-D-manno-Heptose 1-phosphate <=> Diphosphate + ADP-D-glycero-beta-D-manno-heptose (R05644, EC 2.7.7.70). Catalysed by D-glycero-beta-D-manno-heptose 1-phosphate adenylyltransferase: VZP55_26110.
- dTDP-4-oxo-6-deoxy-D-glucose <=> dTDP-4-dehydro-beta-L-rhamnose (R06514, EC 5.1.3.13). Catalysed by dTDP-4-dehydrorhamnose 3,5-epimerase: rfbC (VZP55_26645).
- dTDP-4-oxo-6-deoxy-D-glucose => dTDP-4-amino-4,6-dideoxy-D-galactose. dTDP-4-amino-4,6-dideoxy-D-galactose + 2-Oxoglutarate <=> dTDP-4-oxo-6-deoxy-D-glucose + L-Glutamate (R04438, EC 2.6.1.59). Catalysed by dTDP-4-amino-4,6-dideoxygalactose transaminase: rffA (VZP55_20610).
- GDP-mannose => GDP-4-dehydro-6-deoxy-D-mannose. GDP-mannose <=> GDP-4-dehydro-6-deoxy-D-mannose + H2O (R00888, EC 4.2.1.47). Catalysed by GDPmannose 4,6-dehydratase: gmd (VZP55_22605).
- UDP-N-acetyl-alpha-D-glucosamine <=> UDP-N-acetyl-D-mannosamine (R00420, EC 5.1.3.14). Catalysed by UDP-N-acetylglucosamine 2-epimerase (non-hydrolysing): wecB (VZP55_04675).
- D-Mannose 1-phosphate <=> GDP-mannose. GTP + D-Mannose 1-phosphate <=> Diphosphate + GDP-mannose (R00885, EC 2.7.7.13). Catalysed by mannose-1-phosphate guanylyltransferase: VZP55_16615.
- D-Glucose 1-phosphate <=> UDP-glucose. UTP + D-Glucose 1-phosphate <=> Diphosphate + UDP-glucose (R00289, EC 2.7.7.9). Catalysed by UTP--glucose-1-phosphate uridylyltransferase: galU (VZP55_03100).
- N-Acetyl-alpha-D-glucosamine 1-phosphate => UDP-N-acetyl-alpha-D-glucosamine. UTP + N-Acetyl-alpha-D-glucosamine 1-phosphate <=> Diphosphate + UDP-N-acetyl-alpha-D-glucosamine (R00416, EC 2.7.7.23). Catalysed by bifunctional UDP-N-acetylglucosamine pyrophosphorylase / glucosamine-1-phosphate N-acetyltransferase: glmU (VZP55_03320).

## Modules complete in this genome
- CMP-KDO biosynthesis, ribulose-5P => CMP-KDO (M00063)
- dTDP-L-Rha biosynthesis, Glc-1P => dTDP-L-Rha (M00793)
- GDP-D-Rha biosynthesis, GDP-Man => GDP-D-Rha (M01018)
